EMBL GEMs Acidithiobacillus ferrooxidans ATCC 23270: Glycerophospholipid metabolism
Organism: Acidithiobacillus ferrooxidans ATCC 23270
122 reactions and 18 genes.
The model file names no subsystems; reactions are grouped by the subsystem or pathway that their identifiers have in BiGG, VMH, KEGG or MetaCyc, so a group may be only a fragment of its pathway.

reaction | equation | compartment | EC | gene rule | PMID
2-acyl-glycerophospho-ethanolamine acyltransferase (n-C18:0) | 2-Acyl-sn-glycero-3-phosphoethanolamine (n-C18:0) + ATP + Octadecanoate (n-C18:0) => AMP + Phosphatidylethanolamine (dioctadecanoyl, n-C18:0) + Diphosphate | cytosol | 2.3.1.40 | AFE_RS00280 or AFE_RS01025 | -
2-acyl-glycerophospho-ethanolamine acyltransferase (n-C18:1) | 2-Acyl-sn-glycero-3-phosphoethanolamine (n-C18:1) + ATP + Octadecenoate (n-C18:1) => AMP + Phosphatidylethanolamine (dioctadec-11-enoyl, n-C18:1) + Diphosphate | cytosol | - | AFE_RS00280 or AFE_RS01025 | -
Acyl-(acyl carrier protein):phosphate acyltransferase (C12:0) | Dodecanoyl-ACP (n-C12:0ACP) + H+ + Phosphate => Acyl carrier protein + Dodecanoly-phosphate (n-C12:0) | cytosol | - | plsX or (acpP and plsX) | -
Acyl-phosphate:glycerol-3-phosphate acyltransferase (C12:0) | Dodecanoly-phosphate (n-C12:0) + Glycerol 3-phosphate => 1-dodecanoyl-sn-glycerol 3-phosphate + H+ + Phosphate | cytosol | - | plsY | -
1-tetradecanoyl-sn-glycerol 3-phosphate O-acyltransferase (n-C12:0) | 1-dodecanoyl-sn-glycerol 3-phosphate + Dodecanoyl-ACP (n-C12:0ACP) => Acyl carrier protein + 1,2-didodecanoyl-sn-glycerol 3-phosphate | cytosol | 2.3.1.51 | AFE_RS11835 or AFE_RS03445 | -
CDP-diacylglycerol synthetase (n-C12:0) | CTP + H+ + 1,2-didodecanoyl-sn-glycerol 3-phosphate => CDP-1,2-didodecanoylglycerol + Diphosphate | cytosol | 2.7.7.41 | AFE_RS06765 | -
Phosphatidylglycerol synthase (n-C12:0) | CDP-1,2-didodecanoylglycerol + Glycerol 3-phosphate => CMP + H+ + Phosphatidylglycerophosphate (didodecanoyl, n-C12:0) | cytosol | 2.7.8.5 | pgsA or AFE_RS08790 | -
Phosphatidylglycerol phosphate phosphatase (n-C14:0) | H2O + Phosphatidylglycerophosphate (didodecanoyl, n-C12:0) => Phosphatidylglycerol (didodecanoyl, n-C12:0) + Phosphate | cytosol | 3.1.3.27 | AFE_RS04360 | -
Phosphatidylserine syntase (n-C12:0) | CDP-1,2-didodecanoylglycerol + L-Serine => CMP + H+ + Phosphatidylserine (didodecanoyl, n-C12:0) | cytosol | 2.7.8.8 | pssA | -
Phosphatidylserine decarboxylase (n-C12:0) | H+ + Phosphatidylserine (didodecanoyl, n-C12:0) => CO2 + Phosphatidylethanolamine (didodecanoyl, n-C12:0) | cytosol | 4.1.1.65 | AFE_RS03545 | -
Acyl-(acyl carrier protein):phosphate acyltransferase (C14:0) | H+ + Myristoyl-ACP (n-C14:0ACP) + Phosphate => Acyl carrier protein + Tetradecanoyl-phosphate (n-C14:0) | cytosol | - | plsX or (acpP and plsX) | -
Acyl-phosphate:glycerol-3-phosphate acyltransferase (C14:0) | Glycerol 3-phosphate + Tetradecanoyl-phosphate (n-C14:0) => 1-tetradecanoyl-sn-glycerol 3-phosphate + H+ + Phosphate | cytosol | - | plsY | -
1-tetradecanoyl-sn-glycerol 3-phosphate O-acyltransferase (n-C14:0) | 1-tetradecanoyl-sn-glycerol 3-phosphate + Myristoyl-ACP (n-C14:0ACP) => Acyl carrier protein + 1,2-ditetradecanoyl-sn-glycerol 3-phosphate | cytosol | 2.3.1.51 | AFE_RS11835 or AFE_RS03445 | -
CDP-diacylglycerol synthetase (n-C14:0) | CTP + H+ + 1,2-ditetradecanoyl-sn-glycerol 3-phosphate => CDP-1,2-ditetradecanoylglycerol + Diphosphate | cytosol | 2.7.7.41 | AFE_RS06765 | -
Phosphatidylglycerol synthase (n-C14:0) | CDP-1,2-ditetradecanoylglycerol + Glycerol 3-phosphate => CMP + H+ + Phosphatidylglycerophosphate (ditetradecanoyl, n-C14:0) | cytosol | - | AFE_RS08790 | -
Phosphatidylglycerol phosphate phosphatase (n-C14:0) | H2O + Phosphatidylglycerophosphate (ditetradecanoyl, n-C14:0) => Phosphatidylglycerol (ditetradecanoyl, n-C14:0) + Phosphate | cytosol | - | AFE_RS04360 | -
Phosphatidylserine syntase (n-C14:0) | CDP-1,2-ditetradecanoylglycerol + L-Serine => CMP + H+ + Phosphatidylserine (ditetradecanoyl, n-C14:0) | cytosol | - | pssA | -
Phosphatidylserine decarboxylase (n-C14:0) | H+ + Phosphatidylserine (ditetradecanoyl, n-C14:0) => CO2 + Phosphatidylethanolamine (ditetradecanoyl, n-C14:0) | cytosol | - | AFE_RS03545 | -
Acyl-(acyl carrier protein):phosphate acyltransferase (C14:1) | H+ + Phosphate + Cis-tetradec-7-enoyl-[acyl-carrier protein] (n-C14:1) => Acyl carrier protein + Tetradecanoyl-phosphate (n-C14:1) | cytosol | - | plsX or (acpP and plsX) | -
Acyl-phosphate:glycerol-3-phosphate acyltransferase (C14:1) | Glycerol 3-phosphate + Tetradecanoyl-phosphate (n-C14:1) => 1-tetradec-7-enoyl-sn-glycerol 3-phosphate + H+ + Phosphate | cytosol | - | plsY | -
1-tetradec-7-enoyl-sn-glycerol 3-phosphate O-acyltransferase (n-C14:1) | 1-tetradec-7-enoyl-sn-glycerol 3-phosphate + Cis-tetradec-7-enoyl-[acyl-carrier protein] (n-C14:1) => Acyl carrier protein + 1,2-ditetradec-7-enoyl-sn-glycerol 3-phosphate | cytosol | 2.3.1.51 | AFE_RS11835 | -
CDP-diacylglycerol synthetase (n-C14:1) | CTP + H+ + 1,2-ditetradec-7-enoyl-sn-glycerol 3-phosphate => CDP-1,2-ditetradec-7-enoylglycerol + Diphosphate | cytosol | 2.7.7.41 | AFE_RS06765 | -
Phosphatidylglycerol synthase (n-C14:1) | CDP-1,2-ditetradec-7-enoylglycerol + Glycerol 3-phosphate => CMP + H+ + Phosphatidylglycerophosphate (ditetradec-7-enoyl, n-C14:1) | cytosol | - | AFE_RS08790 | -
Phosphatidylglycerol phosphate phosphatase (n-C14:1) | H2O + Phosphatidylglycerophosphate (ditetradec-7-enoyl, n-C14:1) => Phosphatidylglycerol (ditetradec-7-enoyl, n-C14:1) + Phosphate | cytosol | - | AFE_RS04360 | -
Phosphatidylserine syntase (n-C14:1) | CDP-1,2-ditetradec-7-enoylglycerol + L-Serine => CMP + H+ + Phosphatidylserine (ditetradec-7-enoyl, n-C14:1) | cytosol | - | pssA | -
Phosphatidylserine decarboxylase (n-C14:1) | H+ + Phosphatidylserine (ditetradec-7-enoyl, n-C14:1) => CO2 + Phosphatidylethanolamine (ditetradec-7-enoyl, n-C14:1) | cytosol | - | AFE_RS03545 | -
Acyl-(acyl carrier protein):phosphate acyltransferase (C16:0) | H+ + Palmitoyl-ACP (n-C16:0ACP) + Phosphate => Acyl carrier protein + Hexadecanoyl-phosphate (n-C16:0) | cytosol | - | plsX or (acpP and plsX) | -
Acyl-phosphate:glycerol-3-phosphate acyltransferase (C16:0) | Glycerol 3-phosphate + Hexadecanoyl-phosphate (n-C16:0) => 1-hexadecanoyl-sn-glycerol 3-phosphate + H+ + Phosphate | cytosol | - | plsY | -
1-hexadecanoyl-sn-glycerol 3-phosphate O-acyltransferase (n-C16:0) | 1-hexadecanoyl-sn-glycerol 3-phosphate + Palmitoyl-ACP (n-C16:0ACP) => Acyl carrier protein + 1,2-dihexadecanoyl-sn-glycerol 3-phosphate | cytosol | 2.3.1.51 | AFE_RS11835 or AFE_RS00280 or AFE_RS03445 | -
CDP-diacylglycerol synthetase (n-C16:0) | CTP + H+ + 1,2-dihexadecanoyl-sn-glycerol 3-phosphate => CDP-1,2-dihexadecanoylglycerol + Diphosphate | cytosol | 2.7.7.41 | AFE_RS06765 | -
Phosphatidylglycerol synthase (n-C16:0) | CDP-1,2-dihexadecanoylglycerol + Glycerol 3-phosphate => CMP + H+ + Phosphatidylglycerophosphate (dihexadecanoyl, n-C16:0) | cytosol | 2.7.8.5 | pgsA or AFE_RS08790 | -
Phosphatidylglycerol phosphate phosphatase (n-C16:0) | H2O + Phosphatidylglycerophosphate (dihexadecanoyl, n-C16:0) => Phosphatidylglycerol (dihexadecanoyl, n-C16:0) + Phosphate | cytosol | 3.1.3.27 | AFE_RS04360 | -
Phosphatidylserine syntase (n-C16:0) | CDP-1,2-dihexadecanoylglycerol + L-Serine => CMP + H+ + Phosphatidylserine (dihexadecanoyl, n-C16:0) | cytosol | 2.7.8.8 | pssA | -
Phosphatidylserine decarboxylase (n-C16:0) | H+ + Phosphatidylserine (dihexadecanoyl, n-C16:0) => CO2 + Phosphatidylethanolamine (dihexadecanoyl, n-C16:0) | cytosol | 4.1.1.65 | AFE_RS03545 | -
Phosphatidate phosphatase (n-C16:0) | H2O + 1,2-dihexadecanoyl-sn-glycerol 3-phosphate => 1,2-Diacyl-sn-glycerol (dihexadecanoyl, n-C16:0) + Phosphate | cytosol | 3.1.3.4 | AFE_RS10435 | -
Diacylglycerol kinase (n-C16:0) | 1,2-Diacyl-sn-glycerol (dihexadecanoyl, n-C16:0) + ATP => ADP + H+ + 1,2-dihexadecanoyl-sn-glycerol 3-phosphate | cytosol | 2.7.1.107 | AFE_RS01695 | -
Acyl-(acyl carrier protein):phosphate acyltransferase (C16:1) | H+ + Cis-hexadec-9-enoyl-[acyl-carrier protein] (n-C16:1) + Phosphate => Acyl carrier protein + Hexadecanoyl-phosphate (n-C16:1) | cytosol | - | plsX or (acpP and plsX) | -
Acyl-phosphate:glycerol-3-phosphate acyltransferase (C16:1) | Glycerol 3-phosphate + Hexadecanoyl-phosphate (n-C16:1) => 1-hexadec-9-enoyl-sn-glycerol 3-phosphate + H+ + Phosphate | cytosol | - | plsY | -
1-hexadec-7-enoyl-sn-glycerol 3-phosphate O-acyltransferase (n-C16:1) | 1-hexadec-9-enoyl-sn-glycerol 3-phosphate + Cis-hexadec-9-enoyl-[acyl-carrier protein] (n-C16:1) => Acyl carrier protein + 1,2-dihexadec-9-enoyl-sn-glycerol 3-phosphate | cytosol | 2.3.1.51 | AFE_RS11835 or AFE_RS03445 | -
CDP-diacylglycerol synthetase (n-C16:1) | CTP + H+ + 1,2-dihexadec-9-enoyl-sn-glycerol 3-phosphate => CDP-1,2-dihexadec-9-enoylglycerol + Diphosphate | cytosol | 2.7.7.41 | AFE_RS06765 | -
Phosphatidylglycerol synthase (n-C16:1) | CDP-1,2-dihexadec-9-enoylglycerol + Glycerol 3-phosphate => CMP + H+ + Phosphatidylglycerophosphate (dihexadec-9-enoyl, n-C16:1) | cytosol | 2.7.8.5 | pgsA or AFE_RS08790 | -
Phosphatidylglycerol phosphate phosphatase (n-C16:1) | H2O + Phosphatidylglycerophosphate (dihexadec-9-enoyl, n-C16:1) => Phosphatidylglycerol (dihexadec-9-enoyl, n-C16:1) + Phosphate | cytosol | 3.1.3.27 | AFE_RS04360 | -
Phosphatidylserine syntase (n-C16:1) | CDP-1,2-dihexadec-9-enoylglycerol + L-Serine => CMP + H+ + Phosphatidylserine (dihexadec-9-enoyl, n-C16:1) | cytosol | 2.7.8.8 | pssA | -
Phosphatidylserine decarboxylase (n-C16:1) | H+ + Phosphatidylserine (dihexadec-9-enoyl, n-C16:1) => CO2 + Phosphatidylethanolamine (dihexadec-9enoyl, n-C16:1) | cytosol | 4.1.1.65 | AFE_RS03545 | -
Acyl-(acyl carrier protein):phosphate acyltransferase (C18:0) | H+ + Octadecanoyl-ACP (n-C18:0ACP) + Phosphate => Acyl carrier protein + Octadecanoyl-phosphate (n-C18:0) | cytosol | - | plsX or (acpP and plsX) | -
Acyl-phosphate:glycerol-3-phosphate acyltransferase (C18:0) | Glycerol 3-phosphate + Octadecanoyl-phosphate (n-C18:0) => 1-octadecanoyl-sn-glycerol 3-phosphate + H+ + Phosphate | cytosol | - | plsY | -
1-octadecanoyl-sn-glycerol 3-phosphate O-acyltransferase (n-C18:0) | 1-octadecanoyl-sn-glycerol 3-phosphate + Octadecanoyl-ACP (n-C18:0ACP) => Acyl carrier protein + 1,2-dioctadecanoyl-sn-glycerol 3-phosphate | cytosol | 2.3.1.51 | AFE_RS11835 or AFE_RS03445 | -
CDP-diacylglycerol synthetase (n-C18:0) | CTP + H+ + 1,2-dioctadecanoyl-sn-glycerol 3-phosphate => CDP-1,2-dioctadecanoylglycerol + Diphosphate | cytosol | 2.7.7.41 | AFE_RS06765 | -
Phosphatidylglycerol synthase (n-C18:0) | CDP-1,2-dioctadecanoylglycerol + Glycerol 3-phosphate => CMP + H+ + Phosphatidylglycerophosphate (dioctadecanoyl, n-C18:0) | cytosol | 2.7.8.5 | pgsA or AFE_RS08790 | -
Phosphatidylglycerol phosphate phosphatase (n-C18:0) | H2O + Phosphatidylglycerophosphate (dioctadecanoyl, n-C18:0) => Phosphatidylglycerol (dioctadecanoyl, n-C18:0) + Phosphate | cytosol | 3.1.3.27 | AFE_RS04360 | -
Phosphatidylserine syntase (n-C18:0) | CDP-1,2-dioctadecanoylglycerol + L-Serine => CMP + H+ + Phosphatidylserine (dioctadecanoyl, n-C18:0) | cytosol | 2.7.8.8 | pssA | -
Phosphatidylserine decarboxylase (n-C18:0) | H+ + Phosphatidylserine (dioctadecanoyl, n-C18:0) => CO2 + Phosphatidylethanolamine (dioctadecanoyl, n-C18:0) | cytosol | 4.1.1.65 | AFE_RS03545 | -
Acyl-(acyl carrier protein):phosphate acyltransferase (C18:1) | H+ + Cis-octadec-11-enoyl-[acyl-carrier protein] (n-C18:1) + Phosphate => Acyl carrier protein + Octadecanoyl-phosphate (n-C18:1) | cytosol | - | plsX or (acpP and plsX) | -
Acyl-phosphate:glycerol-3-phosphate acyltransferase (C18:1) | Glycerol 3-phosphate + Octadecanoyl-phosphate (n-C18:1) => 1-octadec-11-enoyl-sn-glycerol 3-phosphate + H+ + Phosphate | cytosol | - | plsY | -
1-octadec-7-enoyl-sn-glycerol 3-phosphate O-acyltransferase (n-C18:1) | 1-octadec-11-enoyl-sn-glycerol 3-phosphate + Cis-octadec-11-enoyl-[acyl-carrier protein] (n-C18:1) => Acyl carrier protein + 1,2-dioctadec-11-enoyl-sn-glycerol 3-phosphate | cytosol | 2.3.1.51 | AFE_RS11835 or AFE_RS03445 | -
CDP-diacylglycerol synthetase (n-C18:1) | CTP + H+ + 1,2-dioctadec-11-enoyl-sn-glycerol 3-phosphate => CDP-1,2-dioctadec-11-enoylglycerol + Diphosphate | cytosol | 2.7.7.41 | AFE_RS06765 | -
Phosphatidylglycerol synthase (n-C18:1) | CDP-1,2-dioctadec-11-enoylglycerol + Glycerol 3-phosphate => CMP + H+ + Phosphatidylglycerophosphate (dioctadec-11-enoyl, n-C18:1) | cytosol | 2.7.8.5 | pgsA or AFE_RS08790 | -
Phosphatidylglycerol phosphate phosphatase (n-C18:1) | H2O + Phosphatidylglycerophosphate (dioctadec-11-enoyl, n-C18:1) => Phosphatidylglycerol (dioctadec-11-enoyl, n-C18:1) + Phosphate | cytosol | 3.1.3.27 | AFE_RS04360 | -
Phosphatidylserine syntase (n-C18:1) | CDP-1,2-dioctadec-11-enoylglycerol + L-Serine => CMP + H+ + Phosphatidylserine (dioctadec-11-enoyl, n-C18:1) | cytosol | 2.7.8.8 | pssA | -
Phosphatidylserine decarboxylase (n-C18:1) | H+ + Phosphatidylserine (dioctadec-11-enoyl, n-C18:1) => CO2 + Phosphatidylethanolamine (dioctadec-11-enoyl, n-C18:1) | cytosol | 4.1.1.65 | AFE_RS03545 | -
Diacylglycerol kinase (n-C12:0) | 1,2-Diacyl-sn-glycerol (didodecanoyl, n-C12:0) + ATP => ADP + H+ + 1,2-didodecanoyl-sn-glycerol 3-phosphate | cytosol | - | AFE_RS01695 | -
Diacylglycerol kinase (n-C14:0) | 1,2-Diacyl-sn-glycerol (ditetradecanoyl, n-C14:0) + ATP => ADP + H+ + 1,2-ditetradecanoyl-sn-glycerol 3-phosphate | cytosol | - | AFE_RS01695 | -
Diacylglycerol kinase (n-C14:1) | 1,2-Diacyl-sn-glycerol (ditetradec-7-enoyl, n-C14:1) + ATP => ADP + H+ + 1,2-ditetradec-7-enoyl-sn-glycerol 3-phosphate | cytosol | - | AFE_RS01695 | -
Diacylglycerol kinase (n-C16:1) | 1,2-Diacyl-sn-glycerol (dihexadec-9-enoyl, n-C16:1) + ATP => ADP + H+ + 1,2-dihexadec-9-enoyl-sn-glycerol 3-phosphate | cytosol | - | AFE_RS01695 | -
Diacylglycerol kinase (n-C18:0) | 1,2-Diacyl-sn-glycerol (dioctadecanoyl, n-C18:0) + ATP => ADP + H+ + 1,2-dioctadecanoyl-sn-glycerol 3-phosphate | cytosol | - | AFE_RS01695 | -
Diacylglycerol kinase (n-C18:1) | 1,2-Diacyl-sn-glycerol (dioctadec-11-enoyl, n-C18:1) + ATP => ADP + H+ + 1,2-dioctadec-11-enoyl-sn-glycerol 3-phosphate | cytosol | - | AFE_RS01695 | -
Lysophospholipase L2 (2-acylglycerophosphotidate, n-C16:0) | 2-hexadecanoyl-sn-glycerol 3-phosphate + H2O => Glycerol 3-phosphate + 2 H+ + Hexadecanoate (n-C16:0) | cytosol | 3.1.1.5 | - | -
Glycerol-3-phosphate dehydrogenase (NAD) | Glycerol 3-phosphate + NAD+ <=> Dihydroxyacetone phosphate + H+ + NADH | cytosol | 1.1.1.94 | AFE_RS09800 | -
Glycerol-3-phosphate dehydrogenase (NADP) | Dihydroxyacetone phosphate + H+ + NADPH => Glycerol 3-phosphate + NADP+ | cytosol | 1.1.1.94 | AFE_RS09800 | -
2-acyl-glycerophospho-ethanolamine acyltransferase (n-C16:0) | 2-Acyl-sn-glycero-3-phosphoethanolamine (n-C16:0) + ATP + Hexadecanoate (n-C16:0) => AMP + Phosphatidylethanolamine (dihexadecanoyl, n-C16:0) + Diphosphate | cytosol | 2.3.1.40 | AFE_RS00280 or AFE_RS01025 | -
Lysophospholipase L2 (2-acylglycerophosphotidate, n-C16:1) | 2-hexadec-9-enoyl-sn-glycerol 3-phosphate + H2O => Glycerol 3-phosphate + 2 H+ + Hexadecenoate (n-C16:1) | cytosol | - | - | -
2-acyl-glycerophospho-ethanolamine acyltransferase (n-C16:1) | 2-Acyl-sn-glycero-3-phosphoethanolamine (n-C16:1) + ATP + Hexadecenoate (n-C16:1) => AMP + Phosphatidylethanolamine (dihexadec-9enoyl, n-C16:1) + Diphosphate | cytosol | - | AFE_RS00280 or AFE_RS01025 | -
Lysophospholipase L2 (2-acylglycerophosphoethanolamine, n-C12:0) | 2-Acyl-sn-glycero-3-phosphoethanolamine (n-C12:0) + H2O => Dodecanoate (n-C12:0) + Sn-Glycero-3-phosphoethanolamine + H+ | cytosol | - | - | -
2-acyl-glycerophospho-ethanolamine acyltransferase (n-C12:0) | 2-Acyl-sn-glycero-3-phosphoethanolamine (n-C12:0) + ATP + Dodecanoate (n-C12:0) => AMP + Phosphatidylethanolamine (didodecanoyl, n-C12:0) + Diphosphate | cytosol | - | AFE_RS00280 or AFE_RS01025 | -
Glycerophosphodiester phosphodiesterase (Glycerophosphoethanolamine) | Sn-Glycero-3-phosphoethanolamine + H2O => Ethanolamine + Glycerol 3-phosphate + H+ | cytosol | 3.1.4.46 | - | -
Lysophospholipase L2 (2-acylglycerophosphoethanolamine, n-C14:0) | 2-Acyl-sn-glycero-3-phosphoethanolamine (n-C14:0) + H2O => Sn-Glycero-3-phosphoethanolamine + H+ + Tetradecanoate (n-C14:0) | cytosol | - | - | -
2-acyl-glycerophospho-ethanolamine acyltransferase (n-C14:0) | 2-Acyl-sn-glycero-3-phosphoethanolamine (n-C14:0) + ATP + Tetradecanoate (n-C14:0) => AMP + Phosphatidylethanolamine (ditetradecanoyl, n-C14:0) + Diphosphate | cytosol | - | AFE_RS00280 or AFE_RS01025 | -
Lysophospholipase L2 (2-acylglycerophosphoethanolamine, n-C14:1) | 2-Acyl-sn-glycero-3-phosphoethanolamine (n-C14:1) + H2O => Sn-Glycero-3-phosphoethanolamine + H+ + Tetradecenoate (n-C14:1) | cytosol | - | - | -
2-acyl-glycerophospho-ethanolamine acyltransferase (n-C14:1) | 2-Acyl-sn-glycero-3-phosphoethanolamine (n-C14:1) + ATP + Tetradecenoate (n-C14:1) => AMP + Phosphatidylethanolamine (ditetradec-7-enoyl, n-C14:1) + Diphosphate | cytosol | - | AFE_RS00280 or AFE_RS01025 | -
Phosphatidylglycerol phosphate phosphatase (periplasm, n-C14:0) | H2O + Phosphatidylglycerophosphate (didodecanoyl, n-C12:0) => Phosphatidylglycerol (didodecanoyl, n-C12:0) + Phosphate | periplasm | 3.1.3.27 | AFE_RS04360 | -
Cardiolipin synthase (periplasmic, n-C12:0) | 2 Phosphatidylglycerol (didodecanoyl, n-C12:0) <=> Cardiolipin (tetradodecanoyl, n-C12:0) + Glycerol | periplasm | - | AFE_RS01315 or AFE_RS08075 | -
Cardiolipin hydrolase (periplasm, n-C12:0) | Cardiolipin (tetradodecanoyl, n-C12:0) + H2O => H+ + 1,2-didodecanoyl-sn-glycerol 3-phosphate + Phosphatidylglycerol (didodecanoyl, n-C12:0) | periplasm | - | - | -
Phosphatidate phosphatase (periplasmic, n-C12:0) | H2O + 1,2-didodecanoyl-sn-glycerol 3-phosphate => 1,2-Diacyl-sn-glycerol (didodecanoyl, n-C12:0) + Phosphate | periplasm | - | - | -
Cardiolipin synthase (periplasmic, n-C14:0) | 2 Phosphatidylglycerol (ditetradecanoyl, n-C14:0) <=> Cardiolipin (tetratetradecanoyl, n-C14:0) + Glycerol | periplasm | - | AFE_RS01315 or AFE_RS08075 | -
Cardiolipin hydrolase (periplasm, n-C14:0) | Cardiolipin (tetratetradecanoyl, n-C14:0) + H2O => H+ + 1,2-ditetradecanoyl-sn-glycerol 3-phosphate + Phosphatidylglycerol (ditetradecanoyl, n-C14:0) | periplasm | - | - | -
Phosphatidate phosphatase (periplasmic, n-C14:0) | H2O + 1,2-ditetradecanoyl-sn-glycerol 3-phosphate => 1,2-Diacyl-sn-glycerol (ditetradecanoyl, n-C14:0) + Phosphate | periplasm | - | - | -
Cardiolipin synthase (periplasmic, n-C14:1) | 2 Phosphatidylglycerol (ditetradec-7-enoyl, n-C14:1) <=> Cardiolipin (tetratetradec-7-enoyl, n-C14:1) + Glycerol | periplasm | - | AFE_RS01315 or AFE_RS08075 | -
Cardiolipin hydrolase (periplasm, n-C14:1) | Cardiolipin (tetratetradec-7-enoyl, n-C14:1) + H2O => H+ + 1,2-ditetradec-7-enoyl-sn-glycerol 3-phosphate + Phosphatidylglycerol (ditetradec-7-enoyl, n-C14:1) | periplasm | - | - | -
Phosphatidate phosphatase (periplasmic, n-C14:1) | H2O + 1,2-ditetradec-7-enoyl-sn-glycerol 3-phosphate => 1,2-Diacyl-sn-glycerol (ditetradec-7-enoyl, n-C14:1) + Phosphate | periplasm | - | - | -
Cardiolipin synthase (periplasmic, n-C16:0) | 2 Phosphatidylglycerol (dihexadecanoyl, n-C16:0) <=> Cardiolipin (tetrahexadecanoyl, n-C16:0) + Glycerol | periplasm | - | AFE_RS01315 or AFE_RS08075 | -
Cardiolipin hydrolase (periplasm, n-C16:0) | Cardiolipin (tetrahexadecanoyl, n-C16:0) + H2O => H+ + 1,2-dihexadecanoyl-sn-glycerol 3-phosphate + Phosphatidylglycerol (dihexadecanoyl, n-C16:0) | periplasm | - | - | -
Phosphatidate phosphatase (periplasmic, n-C16:0) | H2O + 1,2-dihexadecanoyl-sn-glycerol 3-phosphate => 1,2-Diacyl-sn-glycerol (dihexadecanoyl, n-C16:0) + Phosphate | periplasm | 3.1.3.4 | - | -
Phospholipase A1 (phosphatidate, n-C16:0) (periplasm) | H2O + 1,2-dihexadecanoyl-sn-glycerol 3-phosphate => 2-hexadecanoyl-sn-glycerol 3-phosphate + Hexadecanoate (n-C16:0) | periplasm | 3.1.1.32 | - | -
Cardiolipin synthase (periplasmic, n-C16:1) | 2 Phosphatidylglycerol (dihexadec-9-enoyl, n-C16:1) <=> Cardiolipin (tetrahexadec-9-enoyl, n-C16:1) + Glycerol | periplasm | - | AFE_RS01315 or AFE_RS08075 | -
Cardiolipin hydrolase (periplasm, n-C16:1) | Cardiolipin (tetrahexadec-9-enoyl, n-C16:1) + H2O => H+ + 1,2-dihexadec-9-enoyl-sn-glycerol 3-phosphate + Phosphatidylglycerol (dihexadec-9-enoyl, n-C16:1) | periplasm | - | - | -
Phosphatidate phosphatase (periplasmic, n-C16:1) | H2O + 1,2-dihexadec-9-enoyl-sn-glycerol 3-phosphate => 1,2-Diacyl-sn-glycerol (dihexadec-9-enoyl, n-C16:1) + Phosphate | periplasm | - | - | -
Phospholipase A1 (phosphatidate, n-C16:1) (periplasm) | H2O + 1,2-dihexadec-9-enoyl-sn-glycerol 3-phosphate => 2-hexadec-9-enoyl-sn-glycerol 3-phosphate + Hexadecenoate (n-C16:1) | periplasm | - | - | -
Cardiolipin synthase (periplasmic, n-C18:0) | 2 Phosphatidylglycerol (dioctadecanoyl, n-C18:0) <=> Cardiolipin (tetraoctadecanoyl, n-C18:0) + Glycerol | periplasm | - | AFE_RS01315 or AFE_RS08075 | -
Cardiolipin hydrolase (periplasm, n-C18:0) | Cardiolipin (tetraoctadecanoyl, n-C18:0) + H2O => H+ + 1,2-dioctadecanoyl-sn-glycerol 3-phosphate + Phosphatidylglycerol (dioctadecanoyl, n-C18:0) | periplasm | - | - | -
Phosphatidate phosphatase (periplasmic, n-C18:0) | H2O + 1,2-dioctadecanoyl-sn-glycerol 3-phosphate => 1,2-Diacyl-sn-glycerol (dioctadecanoyl, n-C18:0) + Phosphate | periplasm | - | - | -
Phospholipase A2 (phosphatidate, n-C18:0) (periplasm) | H2O + 1,2-dioctadecanoyl-sn-glycerol 3-phosphate => 1-octadecanoyl-sn-glycerol 3-phosphate + H+ + Octadecanoate (n-C18:0) | periplasm | 3.1.1.4 | - | -
Lysophospholipase L1 (2-acylglycerophosphotidate, n-C18:0) (periplasm) | 1-octadecanoyl-sn-glycerol 3-phosphate + H2O => Glycerol 3-phosphate + H+ + Octadecanoate (n-C18:0) | periplasm | 3.1.1.5 | - | -
Cardiolipin synthase (periplasmic, n-C18:1) | 2 Phosphatidylglycerol (dioctadec-11-enoyl, n-C18:1) <=> Cardiolipin (tetraoctadec-11-enoyl, n-C18:1) + Glycerol | periplasm | - | AFE_RS01315 or AFE_RS08075 | -
Cardiolipin hydrolase (periplasm, n-C18:1) | Cardiolipin (tetraoctadec-11-enoyl, n-C18:1) + H2O => H+ + 1,2-dioctadec-11-enoyl-sn-glycerol 3-phosphate + Phosphatidylglycerol (dioctadec-11-enoyl, n-C18:1) | periplasm | - | - | -
Phosphatidate phosphatase (periplasmic, n-C18:1) | H2O + 1,2-dioctadec-11-enoyl-sn-glycerol 3-phosphate => 1,2-Diacyl-sn-glycerol (dioctadec-11-enoyl, n-C18:1) + Phosphate | periplasm | - | - | -
Phospholipase A2 (phosphatidate, n-C18:1) (periplasm) | H2O + 1,2-dioctadec-11-enoyl-sn-glycerol 3-phosphate => 1-octadec-11-enoyl-sn-glycerol 3-phosphate + H+ + Octadecenoate (n-C18:1) | periplasm | - | - | -
Lysophospholipase L1 (2-acylglycerophosphotidate, n-C18:1) (periplasm) | 1-octadec-11-enoyl-sn-glycerol 3-phosphate + H2O => Glycerol 3-phosphate + H+ + Octadecenoate (n-C18:1) | periplasm | - | - | -
Phosphatidylglycerol phosphate phosphatase (periplasm, n-C14:0) | H2O + Phosphatidylglycerophosphate (ditetradecanoyl, n-C14:0) => Phosphatidylglycerol (ditetradecanoyl, n-C14:0) + Phosphate | periplasm | - | AFE_RS04360 | -
Phosphatidylglycerol phosphate phosphatase (periplasm, n-C14:1) | H2O + Phosphatidylglycerophosphate (ditetradec-7-enoyl, n-C14:1) => Phosphatidylglycerol (ditetradec-7-enoyl, n-C14:1) + Phosphate | periplasm | - | AFE_RS04360 | -
Phosphatidylglycerol phosphate phosphatase (periplasm, n-C16:0) | H2O + Phosphatidylglycerophosphate (dihexadecanoyl, n-C16:0) => Phosphatidylglycerol (dihexadecanoyl, n-C16:0) + Phosphate | periplasm | 3.1.3.27 | AFE_RS04360 | -
Phosphatidylglycerol phosphate phosphatase (periplasm, n-C16:1) | H2O + Phosphatidylglycerophosphate (dihexadec-9-enoyl, n-C16:1) => Phosphatidylglycerol (dihexadec-9-enoyl, n-C16:1) + Phosphate | periplasm | 3.1.3.27 | AFE_RS04360 | -
Phosphatidylglycerol phosphate phosphatase (periplasm, n-C18:0) | H2O + Phosphatidylglycerophosphate (dioctadecanoyl, n-C18:0) => Phosphatidylglycerol (dioctadecanoyl, n-C18:0) + Phosphate | periplasm | 3.1.3.27 | AFE_RS04360 | -
Phosphatidylglycerol phosphate phosphatase (periplasm, n-C18:1) | H2O + Phosphatidylglycerophosphate (dioctadec-11-enoyl, n-C18:1) => Phosphatidylglycerol (dioctadec-11-enoyl, n-C18:1) + Phosphate | periplasm | 3.1.3.27 | AFE_RS04360 | -
Phospholipase A1 (phosphatidylethanolamine, n-C12:0) (periplasm) | H2O + Phosphatidylethanolamine (didodecanoyl, n-C12:0) => 2-Acyl-sn-glycero-3-phosphoethanolamine (n-C12:0) + Dodecanoate (n-C12:0) + H+ | periplasm | - | - | -
Phospholipase A1 (phosphatidylethanolamine, n-C14:0) (periplasm) | H2O + Phosphatidylethanolamine (ditetradecanoyl, n-C14:0) => 2-Acyl-sn-glycero-3-phosphoethanolamine (n-C14:0) + H+ + Tetradecanoate (n-C14:0) | periplasm | - | - | -
Phospholipase A1 (phosphatidylethanolamine, n-C14:1) (periplasm) | H2O + Phosphatidylethanolamine (ditetradec-7-enoyl, n-C14:1) => 2-Acyl-sn-glycero-3-phosphoethanolamine (n-C14:1) + H+ + Tetradecenoate (n-C14:1) | periplasm | - | - | -
Phospholipase A1 (phosphatidylethanolamine, n-C16:1) (periplasm) | H2O + Phosphatidylethanolamine (dihexadec-9enoyl, n-C16:1) => 2-Acyl-sn-glycero-3-phosphoethanolamine (n-C16:1) + H+ + Hexadecenoate (n-C16:1) | periplasm | - | - | -
Phospholipase A1 (phosphatidylethanolamine, n-C18:1) (periplasm) | H2O + Phosphatidylethanolamine (dioctadec-11-enoyl, n-C18:1) => 2-Acyl-sn-glycero-3-phosphoethanolamine (n-C18:1) + H+ + Octadecenoate (n-C18:1) | periplasm | - | - | -
Phospholipase A2 (phosphatidylethanolamine, n-C16:0) (periplasm) | H2O + Phosphatidylethanolamine (dihexadecanoyl, n-C16:0) => 1-Acyl-sn-glycero-3-phosphoethanolamine (n-C16:0) + H+ + Hexadecanoate (n-C16:0) | periplasm | - | - | -
Lysophospholipase L1 (2-acylglycerophosphoethanolamine, n-C16:0) (periplasm) | 1-Acyl-sn-glycero-3-phosphoethanolamine (n-C16:0) + H2O => Sn-Glycero-3-phosphoethanolamine + H+ + Hexadecanoate (n-C16:0) | periplasm | - | - | -
Phospholipase A2 (phosphatidylethanolamine, n-C18:0) (periplasm) | H2O + Phosphatidylethanolamine (dioctadecanoyl, n-C18:0) => 1-Acyl-sn-glycero-3-phosphoethanolamine (n-C18:0) + H+ + Octadecanoate (n-C18:0) | periplasm | - | - | -
Lysophospholipase L1 (2-acylglycerophosphoethanolamine, n-C18:0) (periplasm) | 1-Acyl-sn-glycero-3-phosphoethanolamine (n-C18:0) + H2O => Sn-Glycero-3-phosphoethanolamine + H+ + Octadecanoate (n-C18:0) | periplasm | - | - | -

Genes: AFE_RS00280, AFE_RS01025, plsX, acpP, AFE_RS11835, AFE_RS03445, plsY, AFE_RS01315, AFE_RS08075, AFE_RS01695, AFE_RS06765, AFE_RS09800, AFE_RS10435, AFE_RS04360, pgsA, AFE_RS08790, AFE_RS03545, pssA